Tetrahydrofolate biosynthesis in Sulfitobacter mediterraneus

Class: Cofactor biosynthesis. Proteins placed by automatic annotation (unreviewed entries).

Sub-pathway: 7,8-dihydrofolate from 2-amino-4-hydroxy-6-hydroxymethyl-7,8-dihydropteridine diphosphate and 4-aminobenzoate
Step 1 of 2: dihydropteroate synthase (EC 2.5.1.15). Genes: PM02_02055 (A0A061SXY9)
  (7,8-dihydropterin-6-yl)methyl diphosphate + 4-aminobenzoate = 7,8-dihydropteroate + diphosphate [RHEA:19949]
Step 2 of 2: tetrahydrofolate synthase (EC 6.3.2.17); dihydrofolate synthase (EC 6.3.2.12). Genes: PM02_07300 (A0A061SVV5)
  (6S)-5,6,7,8-tetrahydrofolyl-(gamma-L-Glu)(n) + L-glutamate + ATP = (6S)-5,6,7,8-tetrahydrofolyl-(gamma-L-Glu)(n+1) + ADP + phosphate + H(+) [RHEA:10580]
  7,8-dihydropteroate + L-glutamate + ATP = 7,8-dihydrofolate + ADP + phosphate + H(+) [RHEA:23584]
  10-formyltetrahydrofolyl-(gamma-L-Glu)(n) + L-glutamate + ATP = 10-formyltetrahydrofolyl-(gamma-L-Glu)(n+1) + ADP + phosphate + H(+) [RHEA:51904]
  (6R)-5,10-methylenetetrahydrofolyl-(gamma-L-Glu)(n) + L-glutamate + ATP = (6R)-5,10-methylenetetrahydrofolyl-(gamma-L-Glu)(n+1) + ADP + phosphate + H(+) [RHEA:51912]

Not placed at a step:
Other members. Genes: PM02_03890 (A0A061SWV7)
